# LOC100430627
Organism: Macaca mulatta

Receptors in cell-cell communication lists:
1. ACKR2: listed by ConnectomeDB2025; inferred from the human pair; PMID 9405404
2. CCR1 (C-C chemokine receptor type 1): listed by ConnectomeDB2025; inferred from the human pair; PMID 12381680
3. CCR3 (C-C chemokine receptor type 3): listed by ConnectomeDB2025; inferred from the human pair; PMID 7622448
4. CCR5 (C-C chemokine receptor type 5): listed by ConnectomeDB2025; inferred from the human pair; PMID 12427015, 16298345, 8663314
5. CCR8 (C-C chemokine receptor type 8): listed by ConnectomeDB2025; inferred from the human pair; PMID 9521068